A KEGG organism pathway
Organism: Vibrio diabolicus (Prokaryotes > Bacteria > other Gammaproteobacteria > Vibrio)
Genes are placed on KEGG's reference pathway by orthology. The organism may not use every step.

Reaction sequence 1:
Step 1: UDP-N-acetyl-alpha-D-glucosamine => UDP-3-O-(3-hydroxytetradecanoyl)-N-acetylglucosamine. (3R)-3-Hydroxytetradecanoyl-[acyl-carrier protein] + UDP-N-acetyl-alpha-D-glucosamine <=> Acyl-carrier protein + UDP-3-O-(3-hydroxytetradecanoyl)-N-acetylglucosamine (R04567, EC 2.3.1.129). Catalysed by UDP-N-acetylglucosamine acyltransferase: AL552_20120.
Step 2: UDP-3-O-(3-hydroxytetradecanoyl)-N-acetylglucosamine => UDP-3-O-(3-hydroxytetradecanoyl)-D-glucosamine. UDP-3-O-(3-hydroxytetradecanoyl)-N-acetylglucosamine + H2O <=> UDP-3-O-(3-hydroxytetradecanoyl)-D-glucosamine + Acetate (R04587, EC 3.5.1.108). Catalysed by UDP-3-O-[3-hydroxymyristoyl] N-acetylglucosamine deacetylase: lpxC (AL552_10620).
Step 3: UDP-3-O-(3-hydroxytetradecanoyl)-D-glucosamine => UDP-2,3-bis(3-hydroxytetradecanoyl)glucosamine. UDP-3-O-(3-hydroxytetradecanoyl)-D-glucosamine + (3R)-3-Hydroxytetradecanoyl-[acyl-carrier protein] <=> UDP-2,3-bis(3-hydroxytetradecanoyl)glucosamine + Acyl-carrier protein (R04550, EC 2.3.1.191). Catalysed by UDP-3-O-[3-hydroxymyristoyl] glucosamine N-acyltransferase: lpxD (AL552_20130).
Step 4: UDP-2,3-bis(3-hydroxytetradecanoyl)glucosamine => Lipid X. UDP-2,3-bis(3-hydroxytetradecanoyl)glucosamine + H2O <=> UMP + Lipid X (R04549, EC 3.6.1.54). Catalysed by UDP-2,3-diacylglucosamine hydrolase: lpxH (AL552_14015).
Step 5: UDP-2,3-bis(3-hydroxytetradecanoyl)glucosamine + Lipid X => Lipid A disaccharide. UDP-2,3-bis(3-hydroxytetradecanoyl)glucosamine + Lipid X <=> UDP + Lipid A disaccharide (R04606, EC 2.4.1.182). Catalysed by lipid-A-disaccharide synthase: AL552_20115.
Step 6: Lipid A disaccharide => 2,3,2'3'-Tetrakis(3-hydroxytetradecanoyl)-D-glucosaminyl-1,6-beta-D-glucosamine 1,4'-bisphosphate. ATP + Lipid A disaccharide <=> ADP + 2,3,2'3'-Tetrakis(3-hydroxytetradecanoyl)-D-glucosaminyl-1,6-beta-D-glucosamine 1,4'-bisphosphate (R04657, EC 2.7.1.130). Catalysed by tetraacyldisaccharide 4'-kinase: AL552_13310.
Step 7: 2,3,2'3'-Tetrakis(3-hydroxytetradecanoyl)-D-glucosaminyl-1,6-beta-D-glucosamine 1,4'-bisphosphate => 3-Deoxy-D-manno-octulosonyl-lipid IV(A). 2,3,2'3'-Tetrakis(3-hydroxytetradecanoyl)-D-glucosaminyl-1,6-beta-D-glucosamine 1,4'-bisphosphate + CMP-3-deoxy-D-manno-octulosonate <=> 3-Deoxy-D-manno-octulosonyl-lipid IV(A) + CMP (R04658, EC 2.4.99.12). Catalysed by 3-deoxy-D-manno-octulosonic-acid transferase: AL552_09390.
Step 8: 3-Deoxy-D-manno-octulosonyl-lipid IV(A) => KDO2-lipid IVA. 3-Deoxy-D-manno-octulosonyl-lipid IV(A) + CMP-3-deoxy-D-manno-octulosonate <=> KDO2-lipid IVA + CMP (R05074, EC 2.4.99.13). Catalysed by 3-deoxy-D-manno-octulosonic-acid transferase: AL552_09390.
Step 9: KDO2-lipid IVA => Lauroyl-KDO2-lipid IV(A). Dodecanoyl-[acyl-carrier protein] + KDO2-lipid IVA <=> Lauroyl-KDO2-lipid IV(A) + Acyl-carrier protein (R05146, EC 2.3.1.241). Catalysed by Kdo2-lipid IVA lauroyltransferase/acyltransferase: AL552_09255, AL552_15075, AL552_21185.
Step 10: Lauroyl-KDO2-lipid IV(A) => KDO2-lipid A. Tetradecanoyl-[acp] + Lauroyl-KDO2-lipid IV(A) <=> KDO2-lipid A + Acyl-carrier protein (R05075, EC 2.3.1.243). Catalysed by lauroyl-Kdo2-lipid IVA myristoyltransferase: msbB (AL552_09405).

Further reactions:
  4'-Dephosphorylated 1-PEtN-KDO-lipid A => H. pylori KDO-lipid A. 4'-Dephosphorylated 1-PEtN-KDO-lipid A + H2O <=> H. pylori KDO-lipid A + (R)-3-(Tetradecanoyloxy)hexadecanoic acid (R12204, EC 3.1.1.-). Catalysed by lipid A 3-O-deacylase: AL552_13360.
  3-Deoxy-D-manno-octulosonyl-lipid IV(A) => 4-O-Phospho-alpha-Kdo-(2->6)-lipid IVA. 3-Deoxy-D-manno-octulosonyl-lipid IV(A) + ATP <=> 4-O-Phospho-alpha-Kdo-(2->6)-lipid IVA + ADP (R09767, EC 2.7.1.166). Catalysed by 3-deoxy-D-manno-octulosonic acid kinase: AL552_09335.
  (9Z)-Hexadec-9-enoyl-KDO2-lipid IV(A) => Palmitoleoyl-myristoyl-KDO2-lipid A. Tetradecanoyl-[acp] + (9Z)-Hexadec-9-enoyl-KDO2-lipid IV(A) <=> Palmitoleoyl-myristoyl-KDO2-lipid A + Acyl-carrier protein (R12197, EC 2.3.1.243). Catalysed by lauroyl-Kdo2-lipid IVA myristoyltransferase: msbB.
  KDO2-lipid A => 3'-O-Deacylated KDO2-lipid A. KDO2-lipid A + H2O <=> 3'-O-Deacylated KDO2-lipid A + (R)-3-(Tetradecanoyloxy)tetradecanoic acid (R12196, EC 3.1.1.-). Catalysed by lipid A 3-O-deacylase: AL552_13360.
  Octadecanoyl-[acyl-carrier protein] + H. pylori KDO2-lipid IVA <=> Stearoyl-KDO2-lipid IVA + Acyl-carrier protein (R12193, EC 2.3.1.-). Catalysed by Kdo2-lipid IVA lauroyltransferase/acyltransferase: AL552_09255, AL552_15075, AL552_21185.
  3-Deoxy-D-manno-octulosonyl-lipid IV(A) + CMP-3-deoxy-D-manno-octulosonate <=> Di[3-deoxy-D-manno-octulosonyl]-lipid IV(A) + CMP (R06285, EC 2.4.99.13). Catalysed by 3-deoxy-D-manno-octulosonic-acid transferase: AL552_09390.

Other genes on the map:
  waaF (AL552_09395): lipopolysaccharide heptosyltransferase II [K02843; EC 2.4.99.24]

This pathway is Lipopolysaccharide biosynthesis - Vibrio diabolicus.
KEGG pathway vdb00540
Class: Metabolism > Glycan biosynthesis and metabolism

Lipopolysaccharide (LPS) is the major component of the outer membrane of Gram-negative bacteria consisting of three domains: a hydrophobic anchor called lipid A, a non-repeating core oligosaccharide (OS) and a repetitive glycan polymer called O-antigen or O-polysaccharide (O-PS). The enzymes for the biosynthesis of lipid A are well conserved among Gram-negative bacterial species. The core OS connecting lipid A with O-antigen is divided into inner and outer parts. Five core types, K-12 and R1-R4, are identified in Escherichia coli, with the common inner part composed of Kdo (ketodeoxyoctulosonic acid) and Hep (heptose) residues and the outer part made of various sugar residues. O-antigen is the most variable part used for serotyping of pathogenic Escherichia coli, where about 170 types are known. All three domains are involved in toxicity, pathogenicity, antimicrobial resistance and other activities.

Modules complete in this genome:
  KDO2-lipid A biosynthesis, Raetz pathway, LpxL-LpxM type (M00060)
